Organism: Pseudothioclava arenosa. Proteins placed by automatic annotation (unreviewed entries).

Sub-pathway: 7,8-dihydrofolate from 2-amino-4-hydroxy-6-hydroxymethyl-7,8-dihydropteridine diphosphate and 4-aminobenzoate
Step 1 of 2: dihydropteroate synthase (EC 2.5.1.15). Genes: folP (CLN94_04740, A0A2A4CSJ2)
  (7,8-dihydropterin-6-yl)methyl diphosphate + 4-aminobenzoate = 7,8-dihydropteroate + diphosphate [RHEA:19949]
Step 2 of 2: tetrahydrofolate synthase (EC 6.3.2.17); dihydrofolate synthase (EC 6.3.2.12). Genes: CLN94_09355 (A0A2A4CQL7)
  (6S)-5,6,7,8-tetrahydrofolyl-(gamma-L-Glu)(n) + L-glutamate + ATP = (6S)-5,6,7,8-tetrahydrofolyl-(gamma-L-Glu)(n+1) + ADP + phosphate + H(+) [RHEA:10580]
  7,8-dihydropteroate + L-glutamate + ATP = 7,8-dihydrofolate + ADP + phosphate + H(+) [RHEA:23584]
  (6R)-5,10-methylenetetrahydrofolyl-(gamma-L-Glu)(n) + L-glutamate + ATP = (6R)-5,10-methylenetetrahydrofolyl-(gamma-L-Glu)(n+1) + ADP + phosphate + H(+) [RHEA:51912]
  10-formyltetrahydrofolyl-(gamma-L-Glu)(n) + L-glutamate + ATP = 10-formyltetrahydrofolyl-(gamma-L-Glu)(n+1) + ADP + phosphate + H(+) [RHEA:51904]

Not placed at a step:
Other members. Genes: folK (CLN94_07815, A0A2A4CQ97)

Pathway: tetrahydrofolate biosynthesis (cofactor biosynthesis) in Pseudothioclava arenosa.
